EMBL GEMs Pseudoruegeria marinistellae SF 16: Glycolysis / Gluconeogenesis
Organism: Pseudoruegeria marinistellae SF 16
20 reactions and 33 genes.
The model file names no subsystems; reactions are grouped by the subsystem or pathway that their identifiers have in BiGG, VMH, KEGG or MetaCyc, so a group may be only a fragment of its pathway.

reaction | equation | compartment | EC | gene rule | PMID
Enolase | D-Glycerate 2-phosphate <=> H2O + Phosphoenolpyruvate | cytosol | 4.2.1.11 | WP_068116950.1 | -
Pyruvate kinase | ADP + H+ + Phosphoenolpyruvate => ATP + Pyruvate | cytosol | 2.7.1.40 | WP_068114280.1 or WP_068116595.1 | -
Phosphoenolpyruvate synthase | ATP + H2O + Pyruvate => AMP + 2 H+ + Phosphoenolpyruvate + Phosphate | cytosol | 2.7.9.2 | WP_068114980.1 | -
Glycine-cleavage complex | NAD+ + Dihydrolipolprotein => H+ + NADH + Lipoylprotein | cytosol | 1.8.1.4 | - | -
Hexokinase (D-glucose:ATP) | ATP + D-Glucose => ADP + D-Glucose 6-phosphate + H+ | cytosol | 2.7.1.2 | WP_068108774.1 or WP_068111886.1 or WP_068114845.1 or WP_078059298.1 | -
Glucose-6-phosphate isomerase | D-Glucose 6-phosphate <=> D-Fructose 6-phosphate | cytosol | 5.3.1.9 | WP_068117000.1 | -
Phosphofructokinase | ATP + D-Fructose 6-phosphate => ADP + D-Fructose 1,6-bisphosphate + H+ | cytosol | 2.7.1.11 | WP_078059269.1 | -
Fructose-bisphosphate aldolase | D-Fructose 1,6-bisphosphate <=> Dihydroxyacetone phosphate + Glyceraldehyde 3-phosphate | cytosol | 4.1.2.13 | WP_068108188.1 or WP_068112798.1 or WP_068115767.1 or WP_068115965.1 | -
Triose-phosphate isomerase | Dihydroxyacetone phosphate <=> Glyceraldehyde 3-phosphate | cytosol | 5.3.1.1 | WP_068109273.1 or WP_068111659.1 or WP_068115548.1 | -
Glyceraldehyde-3-phosphate dehydrogenase | Glyceraldehyde 3-phosphate + NAD+ + Phosphate <=> 3-Phospho-D-glyceroyl phosphate + H+ + NADH | cytosol | 1.2.1.59 | WP_068109878.1 | -
Phosphoglycerate kinase | 3-Phospho-D-glycerate + ATP <=> 3-Phospho-D-glyceroyl phosphate + ADP | cytosol | 2.7.2.3 | WP_068109273.1 | -
Fructose-bisphosphatase | D-Fructose 1,6-bisphosphate + H2O => D-Fructose 6-phosphate + Phosphate | cytosol | 3.1.3.11 | WP_068113726.1 or WP_068114490.1 or WP_068115770.1 | -
PEPCK re | GTP + Oxaloacetate => CO2 + GDP + Phosphoenolpyruvate | cytosol | 4.1.1.32 | WP_068118080.1 or WP_068118081.1 | -
Phosphoglycerate mutase | D-Glycerate 2-phosphate <=> 3-Phospho-D-glycerate | cytosol | 5.4.2.12 | WP_068113653.1 or WP_068114173.1 or WP_078059275.1 | -
1,4-alpha-glucan branching enzyme (glycogen -> bglycogen) | Glycogen => Branching glycogen | cytosol | 2.4.1.18 | WP_068110518.1 | -
Glycogen phosphorylase | Branching glycogen + Phosphate => D-Glucose 1-phosphate | cytosol | 2.4.1.1 | WP_068110522.1 | -
Glucose-1-phosphate adenylyltransferase | ATP + D-Glucose 1-phosphate + H+ => ADPglucose + Diphosphate | cytosol | 2.7.7.27 | WP_068110516.1 or WP_068116081.1 | -
Glycogen synthase (ADPGlc) | ADPglucose => ADP + Glycogen + H+ | cytosol | 2.4.1.21 | WP_068110513.1 or WP_068112733.1 | -
Glycogen phosphorylase | Glycogen + Phosphate => D-Glucose 1-phosphate | cytosol | - | WP_068110522.1 | -
Glycogen debranching enzyme (bglycogen -> glycogen) | Branching glycogen => Glycogen | cytosol | 2.4.1.18 | WP_078059061.1 | -